Spermidine biosynthesis in Chryseobacterium aquaticum

Class: Amine and polyamine biosynthesis. Proteins placed by automatic annotation (unreviewed entries).

Sub-pathway: spermidine from putrescine
Step 1 of 1: spermidine synthase (EC 2.5.1.16). Genes: speE (AR438_04215, A0A0Q3HXW0)
  S-adenosyl 3-(methylsulfanyl)propylamine + putrescine = S-methyl-5'-thioadenosine + spermidine + H(+) [RHEA:12721]
